Selenocysteinyl-tRNA(Sec) biosynthesis in Phialocephala subalpina

Class: Aminoacyl-tRNA biosynthesis. Proteins placed by automatic annotation (unreviewed entries).

Other members. Genes: PAC_07854 (A0A1L7WYX1), PAC_08822 (A0A1L7X1N5)
